Target: Aco1
Organism: Rattus norvegicus (translated from human by orthology)
Evidence: text mining, prediction, high-throughput screens or automatic expansion of pathway diagrams; not curated as such by hand
Identifier: Q63270
Protein name: Cytoplasmic aconitate hydratase

Text-mined or predicted regulation:
Phosphorylation at Ser138 by Rps6ka3 [KEA; PMID 17570479]